Pathway: Chloroalkane and chloroalkene degradation - Crassaminicella thermophila
KEGG pathway crs00625
Organism: Crassaminicella thermophila (Prokaryotes > Bacteria > Clostridia > Crassaminicella)
Projected from a reference pathway through KEGG orthologs, so not all of it need apply to this organism.
Class: Metabolism > Xenobiotics biodegradation and metabolism

## Reactions
trans-3-Chloro-2-propene-1-ol => trans-3-Chloroallyl aldehyde. trans-3-Chloro-2-propene-1-ol + NAD+ <=> trans-3-Chloroallyl aldehyde + NADH + H+ (R05233, EC 1.1.1.1). Catalysed by acetaldehyde dehydrogenase / alcohol dehydrogenase: adhE (FQB35_10275).
cis-3-Chloro-2-propene-1-ol => cis-3-Chloroallyl aldehyde. cis-3-Chloro-2-propene-1-ol + NAD+ <=> cis-3-Chloroallyl aldehyde + NADH + H+ (R05234, EC 1.1.1.1). Catalysed by acetaldehyde dehydrogenase / alcohol dehydrogenase: adhE.
